Growth and developmental processes

Organism: Synechocystis sp. PCC 6803
Source: Plant Reactome R-SPC-9030769; GO: developmental process (GO:0032502)

Inferred computationally, by protein orthology, from the curated rice pathway; names of forms and residue numbers follow that pathway's proteins.

Sub-pathways:
- Reproductive structure development
- Vegetative structure development

Genes (sub-pathways included) (8): gatB, glgA1, glgA2, glgB, glgC, glgX, pgm, slr1334